CTP biosynthesis via de novo pathway in Acidaminococcus fermentans DSM 20731

Class: Pyrimidine metabolism. Proteins placed by automatic annotation (unreviewed entries).

Sub-pathway: UDP from UMP (UMPK route)
Step 1 of 1: UMP kinase (EC 2.7.4.22). Genes: pyrH (Acfer_1380, D2RKY8)
  UMP + ATP = UDP + ADP [RHEA:24400]

Sub-pathway: CTP from UDP
Step 2 of 2: CTP synthase (glutamine hydrolyzing) (EC 6.3.4.2). Genes: pyrG (Acfer_1622, D2RLM7)
  UTP + L-glutamine + ATP + H2O = CTP + L-glutamate + ADP + phosphate + 2 H(+) [RHEA:26426]
  L-glutamine + H2O = L-glutamate + NH4(+) [RHEA:15889]
  UTP + NH4(+) + ATP = CTP + ADP + phosphate + 2 H(+) [RHEA:16597]
